Lysine metabolism in Eggerthella lenta 19C
Subsystem of AGORA2 Eggerthella lenta 19C, a genome-scale metabolic model of Eggerthella lenta 19C, version 2.01. It holds 4 reactions and 8 genes.

- N2-Acetyl-L-aminoadipyl-delta-phosphate + Nicotinamide adenine dinucleotide phosphate - reduced → N2-Acetyl-L-aminoadipate semialdehyde + Nicotinamide adenine dinucleotide phosphate + hydrogenphosphate in the cytosol. Lysine biosynthesis AAA pathway 2/AcetylCoA to Lysine, encoded by Eggerthella_lenta_19C.CDS.1611 or Eggerthella_lenta_19C.CDS.1611_CDS.
- Water + Lysopine + Nicotinamide adenine dinucleotide phosphate ⇌ proton + L-lysine + Nicotinamide adenine dinucleotide phosphate - reduced + Pyruvate in the cytosol. N2-(D-1-carboxylethyl)-L-lysine:NADP+ oxidoreductase (L-lysine-forming), encoded by Eggerthella_lenta_19C.CDS.950 or Eggerthella_lenta_19C.CDS.950_CDS.
- meso-2,6-Diaminoheptanedioate + proton → Carbon dioxide + L-lysine in the cytosol. diaminopimelate decarboxylase (EC 4.1.1.20), encoded by Eggerthella_lenta_19C.CDS.1056_CDS or Eggerthella_lenta_19C.CDS.1188_CDS or Eggerthella_lenta_19C.CDS.1056 or Eggerthella_lenta_19C.CDS.1188.
- L-2-Amino-6-oxopimelate → Water + proton + 2,3,4,5-Tetrahydrodipicolinate in the cytosol. L-2-Amino-6-oxopimelate conversion to 2,3,4,5-Tetrahydrodipicolinate (spontaneous), no gene assigned.